Folate metabolism in Clostridium hathewayi 12489931
Subsystem of AGORA2 Clostridium hathewayi 12489931, a genome-scale metabolic model of Clostridium hathewayi 12489931, version 2.01. It holds 22 reactions and 21 genes.

1. 4-amino-4-deoxychorismate synthase, EC 2.6.1.85
   chorismate + L-glutamine -> 4-amino-4-deoxychorismate + L-glutamate  (cytosol)
   Genes: g.32467.CDS.2432
   MetaNetX MNXR30623

2. dihydrofolate synthase, EC 6.3.2.12
   ATP + Dihydropteroate + L-glutamate -> ADP + 7,8-Dihydrofolate + H+ + phosphate  (cytosol)
   Genes: 999412.4.peg.558
   MetaNetX MNXR32670

3. dihydrofolate reductase, EC 1.5.1.3
   7,8-Dihydrofolate + NADP+ <-> Folate + NADPH  (cytosol)
   Genes: g.32467.CDS.280 or g.32467.CDS.3773 or g.32467.CDS.3951
   MetaNetX MNXR2269

4. Dihydrofolate Reductase, EC 1.5.1.3
   7,8-Dihydrofolate + H+ + NADPH <-> NADP+ + 5,6,7,8-Tetrahydrofolate  (cytosol)
   Genes: 999412.4.peg.3221 or 999412.4.peg.3223 or 999412.4.peg.915
   Rhea 15012; KEGG R00939; MetaNetX MNXR97401

5. Folylpolyglutamate Synthetase, EC 6.3.2.17
   ATP + 4 L-glutamate + 5,6,7,8-Tetrahydrofolate -> pentaglutamyl folate (THF) + ADP + 3 H2O + H+ + phosphate  (cytosol)
   Genes: 999412.4.peg.558

6. TetrahydrofolateL-glutamate gamma-ligase (ADP-forming), EC 6.3.2.17
   ATP + L-glutamate + 5,6,7,8-Tetrahydrofolate -> ADP + H+ + phosphate + Tetrahydrofolyl-[Glu](2)  (cytosol)
   Genes: (g.32467.CDS.373) and (g.32467.CDS.373)
   MetaNetX MNXR82872

7. Formate-Tetrahydrofolate Ligase, EC 6.3.2.17
   ATP + Formate + 5,6,7,8-Tetrahydrofolate -> 10-Formyltetrahydrofolate + ADP + phosphate  (cytosol)
   Genes: g.32467.CDS.4063
   MetaNetX MNXR2319

8. Folylpolyglutamate Synthetase (10Fthf), EC 6.3.2.17
   10-Formyltetrahydrofolate + ATP + 4 L-glutamate -> 10-formyltetrahydrofolate-[Glu](5) + ADP + 3 H2O + H+ + phosphate  (cytosol)
   Genes: (g.32467.CDS.373) and (g.32467.CDS.373)
   MetaNetX MNXR81305

9. Methenyltetrahydrofolate Cyclohydrolase, EC 3.5.4.9
   H2O + 5,10-Methenyltetrahydrofolate <-> 10-Formyltetrahydrofolate + H+  (cytosol)
   Genes: ((g.32467.CDS.4063)) or ((g.32467.CDS.1765) and (g.32467.CDS.1765))
   Rhea 23703; KEGG R01655; MetaNetX MNXR101748

10. Glutamate formiminotransferase (EC 2.1.2.5) @ Glutamate formyltransferase
   5-Formiminotetrahydrofolate + L-glutamate <-> N-Formimidoyl-L-glutamate + H+ + 5,6,7,8-Tetrahydrofolate  (cytosol)
   Genes: g.32467.CDS.4472
   MetaNetX MNXR32839

11. Glycine Cleavage System, EC 2.1.2.10
   Glycine + NAD+ + 5,6,7,8-Tetrahydrofolate -> CO2 + 5,10-Methylenetetrahydrofolate + NADH + Ammonium  (cytosol)
   Genes: g.32467.CDS.595
   MetaNetX MNXR83036

12. methylenetetrahydrofolate reductase NADPH2, EC 1.5.1.20
   5-Methyltetrahydrofolate + NADP+ <-> 2 H+ + 5,10-Methylenetetrahydrofolate + NADPH  (cytosol)
   Genes: g.32467.CDS.5811 or g.32467.CDS.3294
   MetaNetX MNXR3645

13. Methylenetetrahydrofolate Dehydrogenase (NADP), EC 1.5.1.5
   5,10-Methylenetetrahydrofolate + NADP+ <-> 5,10-Methenyltetrahydrofolate + NADPH  (cytosol)
   Genes: (g.32467.CDS.1765) and (g.32467.CDS.1765)
   Rhea 22815; KEGG R01220; MetaNetX MNXR101749

14. aminomethyltransferase
   5-formyltetrahydrofolate(2-) + H+ <-> H2O + 5,10-Methenyltetrahydrofolate  (cytosol)
   Genes: g.32467.CDS.595
   MetaNetX MNXR2272

15. Formiminotetrahydrofolate Cyclodeaminase (Ec 4.3.1.4), EC 3.2.1.18
   5-Formiminotetrahydrofolate + 2 H+ <-> 5,10-Methenyltetrahydrofolate + Ammonium  (cytosol)
   Genes: g.32467.CDS.1323
   MetaNetX MNXR82885

16. alkaline phosphatase (Dihydroneopterin), EC 3.1.3.1
   7,8-dihydroneopterin 3-triphosphate(4-) + 3 H2O -> Dihydroneopterin + 2 H+ + 3 phosphate  (cytosol)
   Genes: g.32467.CDS.3798
   MetaNetX MNXR603

17. Meso-diaminopimelate D-dehydrogenase, EC 1.4.1.16
   meso-2,6-Diaminoheptanedioate + H2O + NADP+ <-> H+ + L-2-Amino-6-oxopimelate + NADPH + Ammonium  (cytosol)
   Genes: g.32467.CDS.6043
   MetaNetX MNXR93769

18. 5-Formethyltetrahydrofolate Cyclo-Ligase, EC 6.3.3.2
   5-formyltetrahydrofolate(2-) + ATP -> ADP + 5,10-Methenyltetrahydrofolate + phosphate  (cytosol)
   Genes: g.32467.CDS.4211
   Rhea 10491; KEGG R02301; MetaNetX MNXR99668

19. GTP 7, 8-8, 9-Dihydrolase, EC 3.5.4.16
   GTP + H2O -> Formamidopyrimidine nucleoside triphosphate  (cytosol)
   Genes: g.32467.CDS.1582 or g.32467.CDS.5945
   MetaNetX MNXR2834

20. Formamidopyrimidine Nucleoside Triphosphate 7, 8-8, 9-Dihydrolase, EC 3.5.4.16
   Formamidopyrimidine nucleoside triphosphate + H2O -> 2,5-Diaminopyrimidine nucleoside triphosphate + Formate + H+  (cytosol)
   Genes: g.32467.CDS.5945 or g.32467.CDS.1582
   MetaNetX MNXR85297

21. GTP 7, 8-8, 9-Dihydrolase, EC 3.5.4.16
   2,5-Diaminopyrimidine nucleoside triphosphate -> 2,5-Diamino-6-(5-triphosphoryl-3,4-trihydroxy-2-oxopentyl)- amino-4-oxopyrimidine  (cytosol)
   Genes: g.32467.CDS.1582 or g.32467.CDS.5945
   MetaNetX MNXR74388

22. 2-Amino-4-Hydroxy-6- (Erythro-1, 2, 3-Trihydroxypropyl) Dihydropteridine Triphosphate 7, 8-8, 9-Dihydrolase, EC 3.5.4.16
   7,8-dihydroneopterin 3-triphosphate(4-) + H2O -> 2,5-Diamino-6-(5-triphosphoryl-3,4-trihydroxy-2-oxopentyl)- amino-4-oxopyrimidine  (cytosol)
   Genes: g.32467.CDS.1582 or g.32467.CDS.5945
   MetaNetX MNXR74304